Fluorobenzoate degradation - Paraburkholderia terrae
KEGG pathway pter00364
Organism: Paraburkholderia terrae (Prokaryotes > Bacteria > Betaproteobacteria > Paraburkholderia)
The steps and any description are KEGG's general ones. This genome's genes are matched to them by orthology.
Class: Metabolism > Xenobiotics biodegradation and metabolism

Reactions
  2-Bromomaleylacetate => 2-Maleylacetate. 2-Bromomaleylacetate + NADH + H+ <=> 2-Maleylacetate + NAD+ + Bromide (R07781, EC 1.3.1.32). Catalysed by maleylacetate reductase: C2L65_19170, C2L65_20145, C2L65_23800, C2L65_36035, C2L65_38525.
  Bromoxynil => 3,5-Dibromo-4-hydroxybenzamide. Bromoxynil + H2O <=> 3,5-Dibromo-4-hydroxybenzamide (R07780, EC 4.2.1.84). Catalysed by nitrile hydratase subunit alpha: nthA (C2L65_17445), nthA (C2L65_20370); nitrile hydratase subunit beta: nthB (C2L65_17450), nthB (C2L65_20375).
  2-Fluorobenzoate => 2-Fluorocyclohexadiene-cis,cis-1,2-diol-1-carboxylate. 2-Fluorobenzoate + NADH + H+ + Oxygen <=> 2-Fluorocyclohexadiene-cis,cis-1,2-diol-1-carboxylate + NAD+ (R08100, EC 1.14.12.10). Catalysed by benzoate/toluate 1,2-dioxygenase subunit alpha: C2L65_18560; benzoate/toluate 1,2-dioxygenase subunit beta: benB (C2L65_18565); benzoate/toluate 1,2-dioxygenase reductase component: C2L65_18570.
  2-Fluorobenzoate => 6-Fluorocyclohexadiene-cis,cis-1,2-diol-1-carboxylate. 2-Fluorobenzoate + NADH + H+ + Oxygen <=> 6-Fluorocyclohexadiene-cis,cis-1,2-diol-1-carboxylate + NAD+ (R08101, EC 1.14.12.10). Catalysed by benzoate/toluate 1,2-dioxygenase subunit alpha: C2L65_18560; benzoate/toluate 1,2-dioxygenase subunit beta: benB; benzoate/toluate 1,2-dioxygenase reductase component: C2L65_18570.
  3-Fluorocatechol => 2-Fluoro-cis,cis-muconate. 3-Fluorocatechol + Oxygen <=> 2-Fluoro-cis,cis-muconate (R08114, EC 1.13.11.1). Catalysed by catechol 1,2-dioxygenase: catA (C2L65_16975), catA (C2L65_18555).
  5-Fluoromuconolactone => 2-Maleylacetate. 5-Fluoromuconolactone + H2O <=> 2-Maleylacetate + Hydrofluoric acid (R08120, EC 3.1.1.45). Catalysed by carboxymethylenebutenolidase: C2L65_28355.
  4-Fluorocatechol => 3-Fluoro-cis,cis-muconate. 4-Fluorocatechol + Oxygen <=> 3-Fluoro-cis,cis-muconate (R08115, EC 1.13.11.1). Catalysed by catechol 1,2-dioxygenase: catA.
  3-Fluoro-cis,cis-muconate <=> 4-Fluoromuconolactone (R08116, EC 5.5.1.1). Catalysed by muconate cycloisomerase: C2L65_16970, C2L65_18545.
  4-Fluoromuconolactone => 2-Maleylacetate. 4-Fluoromuconolactone + H2O <=> 2-Maleylacetate + Hydrofluoric acid (R08121, EC 3.1.1.45). Catalysed by carboxymethylenebutenolidase: C2L65_28355.
  3-Fluorobenzoate => 3-Fluorocyclohexadiene-cis,cis-1,2-diol-1-carboxylate. 3-Fluorobenzoate + NADH + Oxygen + H+ <=> 3-Fluorocyclohexadiene-cis,cis-1,2-diol-1-carboxylate + NAD+ (R08108, EC 1.14.12.10). Catalysed by benzoate/toluate 1,2-dioxygenase subunit alpha: C2L65_18560; benzoate/toluate 1,2-dioxygenase subunit beta: benB; benzoate/toluate 1,2-dioxygenase reductase component: C2L65_18570.
  3-Fluorocyclohexadiene-cis,cis-1,2-diol-1-carboxylate => 3-Fluorocatechol. 3-Fluorocyclohexadiene-cis,cis-1,2-diol-1-carboxylate + NAD+ <=> 3-Fluorocatechol + NADH + CO2 + H+ (R08111, EC 1.3.1.25). Catalysed by dihydroxycyclohexadiene carboxylate dehydrogenase: benD (C2L65_18575).
  3-Fluorobenzoate => 5-Fluorocyclohexadiene-cis,cis-1,2-diol-1-carboxylate. 3-Fluorobenzoate + NADH + H+ + Oxygen <=> 5-Fluorocyclohexadiene-cis,cis-1,2-diol-1-carboxylate + NAD+ (R08109, EC 1.14.12.10). Catalysed by benzoate/toluate 1,2-dioxygenase subunit alpha: C2L65_18560; benzoate/toluate 1,2-dioxygenase subunit beta: benB; benzoate/toluate 1,2-dioxygenase reductase component: C2L65_18570.
  5-Fluorocyclohexadiene-cis,cis-1,2-diol-1-carboxylate => 4-Fluorocatechol. 5-Fluorocyclohexadiene-cis,cis-1,2-diol-1-carboxylate + NAD+ <=> 4-Fluorocatechol + NADH + CO2 + H+ (R08112, EC 1.3.1.25). Catalysed by dihydroxycyclohexadiene carboxylate dehydrogenase: benD.
  4-Fluorobenzoate => 4-Fluorocyclohexadiene-cis,cis-1,2-diol-1-carboxylate. 4-Fluorobenzoate + NADH + H+ + Oxygen <=> 4-Fluorocyclohexadiene-cis,cis-1,2-diol-1-carboxylate + NAD+ (R08110, EC 1.14.12.10). Catalysed by benzoate/toluate 1,2-dioxygenase subunit alpha: C2L65_18560; benzoate/toluate 1,2-dioxygenase subunit beta: benB; benzoate/toluate 1,2-dioxygenase reductase component: C2L65_18570.
  4-Fluorocyclohexadiene-cis,cis-1,2-diol-1-carboxylate => 4-Fluorocatechol. 4-Fluorocyclohexadiene-cis,cis-1,2-diol-1-carboxylate + NAD+ <=> 4-Fluorocatechol + NADH + CO2 + H+ (R08113, EC 1.3.1.25). Catalysed by dihydroxycyclohexadiene carboxylate dehydrogenase: benD.

Compounds on the reference map, across all species
Catechol; 2-Maleylacetate; 2-Chlorobenzoate; 2-Fluorobenzoate; 3-Fluorobenzoate; 4-Chlorobenzoate; 4-Fluorobenzoate; 4-Fluorobenzoyl-CoA; 4-Hydroxybenzoyl-CoA; 3,5-Dibromo-4-hydroxybenzoate; Bromoxynil; 4-Chlorobenzoyl-CoA; 2,4-Dichlorobenzoate; 2,4-Dichlorobenzoyl-CoA; Fluorobenzene; 3,5-Dibromo-4-hydroxybenzamide; 2,6-Dibromophenol; 2,6-Dibromohydroquinone; 2-Bromomaleylacetate; 3-Fluorocatechol; 4-Fluorocatechol; 3-Fluoro-cis,cis-muconate; 2-Fluoro-cis,cis-muconate; 4-Fluoromuconolactone; 5-Fluoromuconolactone; 3-Fluorocyclohexadiene-cis,cis-1,2-diol-1-carboxylate; 5-Fluorocyclohexadiene-cis,cis-1,2-diol-1-carboxylate; 4-Fluorocyclohexadiene-cis,cis-1,2-diol-1-carboxylate; 6-Fluorocyclohexadiene-cis,cis-1,2-diol-1-carboxylate; 2-Fluorocyclohexadiene-cis,cis-1,2-diol-1-carboxylate; 4-Fluorocyclohexadiene-cis,cis-1,2-diol; 1-Fluorocyclohexadiene-cis,cis-1,2-diol

Related pathways
  Benzoate degradation; Dioxin degradation
